A KEGG organism pathway
Organism: Seriola dumerili (greater amberjack) (Eukaryotes > Animals > Fishes > other Teleostei)
Projected from a reference pathway through KEGG orthologs, so not all of it need apply to this organism.

[Genes]
- ngfra (111217770): tumor necrosis factor receptor superfamily member 16-like [K02583]
- ngfrb (111220001): tumor necrosis factor receptor superfamily member 16-like [K02583]
- nradd (111236770): tumor necrosis factor receptor superfamily member 16-like [K02583]
- 111234927: C4b-binding protein alpha chain-like isoform X1 [K04007]
- chrna1 (111218183): nicotinic acetylcholine receptor alpha-1 [K04803]
- chrna1 (111227413): nicotinic acetylcholine receptor alpha-1 [K04803]
- 111227815: neural cell adhesion molecule 1-like [K06491]
- ncam1b (111232238): neural cell adhesion molecule 1 isoform X1 [K06491]
- ncam1a (111233079): neural cell adhesion molecule 1-like isoform X1 [K06491]
- ncam2 (111236745): neural cell adhesion molecule 2 [K06491]
- 111239968: T-lymphocyte activation antigen CD80-like [K06536]
- 111226152: CD209 antigen-like protein E isoform X1 [K06563]
- 111226154: CD209 antigen-like protein E [K06563]
- nectin4a (111226943): nectin-4-like isoform X1 [K06593]
- nectin4b (111231142): nectin-4-like [K06593]
- npc1 (111231001): Niemann-Pick C1 protein isoform X1 [K12385]

This pathway is Virion - Ebolavirus, Lyssavirus and Morbillivirus - Seriola dumerili (greater amberjack).
KEGG pathway sdu03265
Class: Genetic Information Processing > Information processing in viruses
